Lipid metabolism > phytosterol biosynthesis > phytosterol esterification
Olea europaea, MapMan bin assignment (PLAZA 5.0)

Identifier: 5.5.4
Parent bin: Lipid metabolism > phytosterol biosynthesis
Child terms with annotated genes: Lipid metabolism > phytosterol biosynthesis > phytosterol esterification > phospholipid:sterol acyltransferase (1); Lipid metabolism > phytosterol biosynthesis > phytosterol esterification > acyl-CoA:cholesterol acyltransferase (9)

Lipid metabolism > phytosterol biosynthesis > phytosterol esterification > phospholipid:sterol acyltransferase (1):
Oeu028892.3

Lipid metabolism > phytosterol biosynthesis > phytosterol esterification > acyl-CoA:cholesterol acyltransferase (9):
Oeu011388.1, Oeu019630.1, Oeu016822.1, Oeu044424.1, Oeu041967.2, Oeu019632.1, Oeu015701.1, Oeu016826.1, Oeu034541.1
